Fatty acid biosynthesis in Olsenella sp. Marseille-P2300 (metagenomic species pangenome msp_0873)
Subsystem of Gut microbiome atlas model msp_0873, a genome-scale metabolic model of Olsenella sp. Marseille-P2300 (metagenomic species pangenome msp_0873). It holds 37 reactions.
The model file names no subsystems; reactions are grouped by the subsystem or pathway that their identifiers have in BiGG, VMH, KEGG or MetaCyc, so a group may be only a fragment of its pathway.

reaction | equation | compartment | EC | gene rule | PMID
rxn00533: Acetyl-CoA:carbon-dioxide ligase (ADP-forming) | ATP + Acetyl-CoA + H2CO3 <=> ADP + Phosphate + H+ + Malonyl-CoA | cytosol | 6.4.1.2 | - | -
rxn05465: malonyl-ACP:[acyl-carrier-protein] transferase | Malonyl-CoA + ACP <=> CoA + Malonyl-acyl-carrierprotein- | cytosol | 2.3.1.0, 2.3.1.39, 2.3.1.85, 2.3.1.86 | - | -
rxn05343: Octanoyl-[acyl-carrier protein]:malonyl-[acyl-carrier-protein] | H+ + Octanoyl-ACP + Malonyl-acyl-carrierprotein- => CO2 + 3-oxodecanoyl-acp + ACP | cytosol | 2.3.1.41, 2.3.1.85, 2.3.1.86, 2.3.1.179, 2.3.1.180 | - | -
rxn05338: (3R)-3-Hydroxydecanoyl-[acyl-carrier-protein]:NADP+ oxidoreductase | NADPH + H+ + 3-oxodecanoyl-acp => NADP + (R)-3-Hydroxydecanoyl-[acyl-carrier protein] | cytosol | 1.1.1.100, 2.3.1.85, 2.3.1.86 | - | -
rxn05333: (3R)-3-Hydroxybutanoyl-[acyl-carrier-protein] hydro-lyase | (R)-3-Hydroxydecanoyl-[acyl-carrier protein] <=> H2O + (2E)-Decenoyl-[acp] | cytosol | 2.3.1.85, 2.3.1.86, 4.2.1.58, 4.2.1.60, 4.2.1.61 | - | -
rxn05327: Decanoyl-[acyl-carrier protein]:malonyl-CoA | NADH + H+ + (2E)-Decenoyl-[acp] => NAD + Decanoyl-ACP | cytosol | 1.3.1.9, 2.3.1.86 | - | -
rxn05348: Decanoyl-[acyl-carrier protein]:malonyl-[acyl-carrier-protein] | H+ + Decanoyl-ACP + Malonyl-acyl-carrierprotein- => CO2 + 3-oxododecanoyl-acp + ACP | cytosol | 2.3.1.41, 2.3.1.85, 2.3.1.86, 2.3.1.179, 2.3.1.180 | - | -
rxn05340: (3R)-3-Hydroxydodecanoyl-[acyl-carrier-protein]:NADP+ oxidoreductase | NADPH + H+ + 3-oxododecanoyl-acp => NADP + D-3-Hydroxydodecanoyl-[acp] | cytosol | 1.1.1.100, 2.3.1.85, 2.3.1.86 | - | -
rxn05331: (3R)-3-Hydroxybutanoyl-[acyl-carrier-protein] hydro-lyase | D-3-Hydroxydodecanoyl-[acp] <=> H2O + (2E)-Dodecenoyl-[acp] | cytosol | 2.3.1.85, 2.3.1.86, 4.2.1.58, 4.2.1.60, 4.2.1.61 | - | -
rxn05324: Dodecanoyl-[acyl-carrier protein]:malonyl-CoA | NADH + H+ + (2E)-Dodecenoyl-[acp] => NAD + Dodecanoyl-ACP | cytosol | 1.3.1.9, 2.3.1.86 | - | -
rxn05345: dodecanoyl-[acyl-carrier-protein]:malonyl-[acyl-carrier-protein] | H+ + Dodecanoyl-ACP + Malonyl-acyl-carrierprotein- => CO2 + 3-oxotetradecanoyl-acp + ACP | cytosol | 2.3.1.41, 2.3.1.85, 2.3.1.86, 2.3.1.179, 2.3.1.180 | - | -
rxn05342: (3R)-3-Hydroxytetradecanoyl-[acyl-carrier-protein]:NADP+ | NADPH + H+ + 3-oxotetradecanoyl-acp => NADP + HMA | cytosol | 1.1.1.100, 2.3.1.85, 2.3.1.86 | - | -
rxn05335: (3R)-3-Hydroxypalmitoyl-[acyl-carrier-protein] hydro-lyase | HMA <=> H2O + (2E)-Tetradecenoyl-[acp] | cytosol | 2.3.1.85, 2.3.1.86, 4.2.1.61 | - | -
rxn05323: Tetradecanoyl-[acyl-carrier protein]:malonyl-CoA | NADH + H+ + (2E)-Tetradecenoyl-[acp] => NAD + Myristoyl-ACP | cytosol | 1.3.1.9, 2.3.1.86 | - | -
rxn05344: Tetradecanoyl-[acyl-carrier protein]:malonyl-[acyl-carrier-protein] | H+ + Myristoyl-ACP + Malonyl-acyl-carrierprotein- => CO2 + 3-oxohexadecanoyl-acp + ACP | cytosol | 2.3.1.41, 2.3.1.85, 2.3.1.86, 2.3.1.179, 2.3.1.180 | - | -
rxn05336: (3R)-3-Hydroxypalmitoyl-[acyl-carrier-protein]:NADP+ oxidoreductase | NADPH + H+ + 3-oxohexadecanoyl-acp => NADP + R-3-hydroxypalmitoyl-acyl-carrierprotein- | cytosol | 1.1.1.100, 2.3.1.85, 2.3.1.86 | - | -
rxn05332: (3R)-3-Hydroxypalmitoyl-[acyl-carrier-protein] hydro-lyase | R-3-hydroxypalmitoyl-acyl-carrierprotein- <=> H2O + (2E)-Hexadecenoyl-[acp] | cytosol | 2.3.1.85, 2.3.1.86, 4.2.1.61 | - | -
rxn05328: Hexadecanoyl-[acyl-carrier protein]:malonyl-CoA | NADH + H+ + (2E)-Hexadecenoyl-[acp] => NAD + hexadecanoyl-acp | cytosol | 1.3.1.9, 2.3.1.86 | - | -
rxn06556: Dodecanoyl-[acyl-carrier-protein] hydrolase | H2O + Dodecanoyl-ACP => H+ + ddca + ACP | cytosol | 3.1.2.21, 3.1.2.14 | - | -
rxn08433: fatty-acyl-ACP hydrolase | H2O + Decanoyl-ACP => H+ + Decanoate + ACP | cytosol | 3.1.2.14, 3.1.2.- | - | -
rxn05346: butyryl-[acyl-carrier protein]:malonyl-[acyl-carrier-protein] | H+ + Butyryl-ACP + Malonyl-acyl-carrierprotein- => CO2 + 3-Oxohexanoyl-[acp] + ACP | cytosol | 2.3.1.41, 2.3.1.85, 2.3.1.86, 2.3.1.179, 2.3.1.180 | - | -
rxn05337: (3R)-3-Hydroxyhexanoyl-[acyl-carrier-protein]:NADP+ oxidoreductase | NADPH + H+ + 3-Oxohexanoyl-[acp] => NADP + D-3-Hydroxyhexanoyl-[acp] | cytosol | 1.1.1.100, 2.3.1.85, 2.3.1.86 | - | -
rxn05330: (3R)-3-Hydroxybutanoyl-[acyl-carrier-protein] hydro-lyase | D-3-Hydroxyhexanoyl-[acp] <=> H2O + (2E)-Hexenoyl-[acp] | cytosol | 2.3.1.85, 2.3.1.86, 4.2.1.58 | - | -
rxn05326: Hexanoyl-[acyl-carrier protein]:malonyl-CoA | NADH + H+ + (2E)-Hexenoyl-[acp] => NAD + Hexanoyl-ACP | cytosol | 1.3.1.9, 2.3.1.86 | - | -
rxn05350: hexanoyl-[acyl-carrier protein]:malonyl-[acyl-carrier-protein] | H+ + Hexanoyl-ACP + Malonyl-acyl-carrierprotein- => CO2 + 3-oxooctanoyl-acp + ACP | cytosol | 2.3.1.41, 2.3.1.85, 2.3.1.86, 2.3.1.179, 2.3.1.180 | - | -
rxn05341: (3R)-3-Hydroxyoctanoyl-[acyl-carrier-protein]:NADP+ oxidoreductase | NADPH + H+ + 3-oxooctanoyl-acp => NADP + (R)-3-Hydroxyoctanoyl-[acyl-carrier protein] | cytosol | 1.1.1.100, 2.3.1.85, 2.3.1.86 | - | -
rxn05334: (3R)-3-Hydroxybutanoyl-[acyl-carrier-protein] hydro-lyase | (R)-3-Hydroxyoctanoyl-[acyl-carrier protein] <=> H2O + (2E)-Octenoyl-[acp] | cytosol | 2.3.1.85, 2.3.1.86, 4.2.1.58, 4.2.1.59, 4.2.1.61 | - | -
rxn05325: Octanoyl-[acyl-carrier protein]:malonyl-CoA | NADH + H+ + (2E)-Octenoyl-[acp] => NAD + Octanoyl-ACP | cytosol | 1.3.1.9, 2.3.1.86 | - | -
rxn08438: fatty-acyl-ACP hydrolase | H2O + Octanoyl-ACP => H+ + octanoate + ACP | cytosol | 3.1.2.14, 3.1.2.- | - | -
rxn05347: Acyl-[acyl-carrier-protein]:malonyl-[acyl-carrier-protein] | H+ + Malonyl-acyl-carrierprotein- + Acetyl-ACP => CO2 + Acetoacetyl-ACP + ACP | cytosol | 2.3.1.41, 2.3.1.85, 2.3.1.86, 2.3.1.179, 2.3.1.180 | - | -
rxn05339: (3R)-3-Hydroxybutanoyl-[acyl-carrier protein]:NADP+ oxidoreductase | NADP + (R)-3-Hydroxybutanoyl-[acyl-carrier protein] <=> NADPH + H+ + Acetoacetyl-ACP | cytosol | 1.1.1.100, 2.3.1.85, 2.3.1.86 | - | -
rxn00947: Palmitate:CoA ligase (AMP-forming) | ATP + CoA + H+ + Palmitate => PPi + AMP + Palmitoyl-CoA | cytosol | 6.2.1.3 | - | -
rxn05329: (3R)-3-Hydroxybutanoyl-[acyl-carrier-protein] hydro-lyase | (R)-3-Hydroxybutanoyl-[acyl-carrier protein] <=> H2O + But-2-enoyl-[acyl-carrier protein] | cytosol | 4.2.1.58 | - | -
rxn05322: Butyryl-[acyl-carrier protein]:malonyl-CoA | NADH + H+ + But-2-enoyl-[acyl-carrier protein] => NAD + Butyryl-ACP | cytosol | 1.3.1.9, 2.3.1.86 | - | -
rxn07577: 3oxoacyl-acp reductase (c18:0) | NADPH + H+ + 3-Oxostearoyl-[acp] => NADP + 3-Hydroxystearoyl-[acp] | cytosol | 1.1.1.100 | - | -
rxn07578: 3hydroxyacyl-acp dehydratase (c18:0) | H2O + (2E)-Octadecenoyl-[acp] => 3-Hydroxystearoyl-[acp] | cytosol | 4.2.1.- | - | -
rxn07579 | NADH + H+ + (2E)-Octadecenoyl-[acp] => NAD + Stearoyl-[acyl-carrier protein] | cytosol | 1.3.1.- | - | -